Pathway: Pathogenic Escherichia coli infection - Mesocricetus auratus (golden hamster)
KEGG pathway maua05130
Organism: Mesocricetus auratus (golden hamster) (Eukaryotes > Animals > Mammals > Rodents)
Genes are placed on KEGG's reference pathway by orthology. The organism may not use every step.
Class: Human Diseases > Infectious disease: bacterial

Enteropathogenic E. coli (EPEC) and enterohemorrhagic E. coli (EHEC) are closely related pathogenic strains of Escherichia coli. The hallmark of EPEC/EHEC infections is induction of attaching and effacing (A/E) lesions that damage intestinal epithelial cells. The capacity to form A/E lesions is encoded mainly by the locus of enterocyte effacement (LEE) pathogenicity island. Tir, Map, EspF, EspG are known LEE-encoded effector proteins secreted via the type III secretion system, which is also LEE-encoded, into the host cell. EPEC and EHEC Tir's link the extracellular bacterium to the cell cytoskeleton. Map and EspF are involved in mitochondrion membrane permeabilization. EspG interacts with tubulins and stimulates microtubule destabilization. LEE-encoded adhesin or intimin (Eae) is exported via the general secretory pathway to the periplasm, where it is inserted into the outer membrane. In addition to Tir, two potential host cell-carried intimin receptors, beta1 integrin (ITGB1) and nucleolin (NCL), have so far been identified. The distinguishing feature of EHEC is the elaboration of Shiga-like toxin (Stx). Stx cleaves ribosomal RNA, thereby disrupting protein synthesis and killing the intoxicated epithelial or endothelial cells.

## Interactions and regulation (reference wiring, genes placed by orthology)
- Src activates 101831114 [FCGR2A] by phosphorylation.
- 101831114 [FCGR2A] indirectly activates Rac1.
- Rac1 activates the complex of Wasf1/Wasf2/Wasf3 + Abi1 + Nckap1/Nckap1l + Cyfip1/Cyfip2 + Brk1.
- Cyth4 group (Cyth4, Cyth1, Cyth2, Cyth3) activates Arf6/101830717 [ARF6].
- Arf6/101830717 [ARF6] activates Arf1/101830505 [ARF1_2].
- Arf1/101830505 [ARF1_2] activates the complex of Wasf1/Wasf2/Wasf3 + Abi1 + Nckap1/Nckap1l + Cyfip1/Cyfip2 + Brk1.
- Arhgef1 activates Rhoa/101833518 [RHOA] and Cdc42/101824325 [CDC42].
- Cdc42/101824325 [CDC42] indirectly activates Actg1/Actb.
- Rhoa/101833518 [RHOA] indirectly activates Actg1/Actb.
- Wasf1/Wasf2/Wasf3 activates Actr2 group (Actr2, Actr3, Actr3b, Arpc5, Arpc5l, Arpc4, Arpc3, Arpc1b, Arpc1a, Arpc2, 121134007 [ACTR2], 121134507 [ARPC5], 101842172 [ARPC1A_B], 101844152 [ARPC1A_B]).
- Actr2 group activates Actg1/Actb.
- Myo1h group (Myo1h, Myo1c, Myo1b, Myo1a, Myo1e, Myo1d, Myo1f, Myo1g, Myo5c, Myo5b, Myo5a, Myo6, Myo10, Myh14, Myh11, Myh10, Myh9) binds Actg1/Actb.
- Rac1 activates Wasf2.
- Wasf2 activates Actr2 group.
- F2 activates Lpar1 group (Lpar1, Lpar2, Lpar4, Lpar5, F2r).
- Lpar1 group activates Gna12/Gna13.
- Gna12/Gna13 activates Arhgef1/Arhgef11/Arhgef12.
- Arhgef1/Arhgef11/Arhgef12 activates Rhoa/101833518 [RHOA].
- Rhoa/101833518 [RHOA] activates Rock1/Rock2.
- 1-Acyl-sn-glycerol 3-phosphate activates Lpar1 group.
- Nherf1 activates Ezr.
- Ezr indirectly activates Rhoa/101833518 [RHOA].
- Tuba4a group (Tuba4a, Tubal3, Tuba8, Tuba1c, 101831620 [TUBA], 101834899 [TUBA], 121142880 [TUBA], 121142882 [TUBA]) inhibits Arhgef2.
- Arhgef2 activates Rhoa/101833518 [RHOA].
- Cdc42/101824325 [CDC42] activates Wasl.
- Wasl activates Actr2 group.
- Tubb4a group (Tubb4a, Tubb, Tubb6, Tubb3, Tubb4b, Tubb2a, Tubb1, 106020738 [TUBB]) inhibits Arhgef2.
- Il1b activates Il1r1.
- Il1r1 activates the complex of Myd88 + Tirap.
- Ptpn6/Ptpn11 inhibits Traf6.
- Traf6 activates the complex of Tab1/Tab2/Tab3 + Map3k7.
- The complex of Tab1/Tab2/Tab3 + Map3k7 activates the complex of Ikbkb + Chuk + Ikbkg by phosphorylation.
- The complex of Tab1/Tab2/Tab3 + Map3k7 indirectly activates Mapk1/Mapk3, Mapk8/Mapk9/Mapk10 and Mapk14 group (Mapk14, Mapk13, Mapk11, Mapk12).
- The complex of Ikbkb + Chuk + Ikbkg phosphorylates Nfkbia/Nfkbib.
- Nfkbia/Nfkbib dissociates from the complex of Rela + Nfkb1.
- The complex of Rela + Nfkb1 induces expression of Tnf, Il1b and Il6.
- Mapk8/Mapk9/Mapk10 activates Fos/Jun by phosphorylation.
- Fos/Jun induces expression of Tnf, Il1b and Il6.
- Mapk1/Mapk3 activates Fos/Jun by phosphorylation.
- Mapk14 group activates Fos/Jun by phosphorylation.
- Nck1/Nck2/121138135 [NCK1] activates Wipf2/Wipf1/Wipf3.
- Wipf2/Wipf1/Wipf3 activates Wasl.
- Lipopolysaccharide activates Tlr4.
- Tlr4 activates the complex of Myd88 + Tirap.
- Tlr5 activates Myd88.
- Myd88 activates Irak1/Irak4.
- Irak1/Irak4 activates Traf6.
- Rps3 activates Rela.
- Tnf activates Tnfrsf1a.
- Tnfrsf1a activates Tradd and the complex of Fadd + Tradd.
- Tradd activates Traf2.
- Traf2 activates Ripk1.
- Ripk1 activates the complex of Tab1/Tab2/Tab3 + Map3k7.
- The complex of Fadd + Tradd activates Casp8.
- Casp8 activates Casp3 and Casp7.
- Gapdh group (Gapdh, 101823612 [GAPDH], 101826794 [GAPDH], 101833705 [GAPDH], 101839074 [GAPDH], 106022412 [GAPDH], 121132728 [GAPDH], 121141373 [GAPDH]) activates Traf2.
- Tnfsf10 activates 101833926 [TNFRSF10A_B].
- 101833926 [TNFRSF10A_B] activates Fadd.
- Fadd activates Casp8.
- Faslg activates Fas.
- Fas activates Fadd.
- Tmbim6 inhibits Bak1 and Bax.
- Bax indirectly activates 101828663 [CYC] group (101828663 [CYC], 101840173 [CYC], 101842058 [CYC], 106021303 [CYC], 110342638 [CYC], 121136793 [CYC], 121140190 [CYC]).
- 101828663 [CYC] group activates Casp9.
- Casp9 activates Casp3 and Casp7.
- Bak1 indirectly activates 101828663 [CYC] group.
- 101833817 [ABCF2]/101843548 [ABCF2] indirectly inhibits Casp9.
- 101825710 [NAIP] activates Nlrp4/101840698 [NLRP4].
- Nlrp4/101840698 [NLRP4] activates the complex of 101843909 [PYCARD] + 101833858 [CASP1].
- Nlrp3 activates the complex of 101843909 [PYCARD] + 101833858 [CASP1].
- 101833858 [CASP1] activates Il18 and Il1b.

## Genes
- 101823612: glyceraldehyde-3-phosphate dehydrogenase-like [K00134; EC 1.2.1.12]
- 101826794: glyceraldehyde-3-phosphate dehydrogenase-like [K00134; EC 1.2.1.12]
- 101833705: glyceraldehyde-3-phosphate dehydrogenase-like [K00134; EC 1.2.1.12]
- 101839074: glyceraldehyde-3-phosphate dehydrogenase-like [K00134; EC 1.2.1.12]
- 106022412: LOW QUALITY PROTEIN: glyceraldehyde-3-phosphate dehydrogenase [K00134; EC 1.2.1.12]
- 121132728: glyceraldehyde-3-phosphate dehydrogenase-like [K00134; EC 1.2.1.12]
- Gapdh (121132788): glyceraldehyde-3-phosphate dehydrogenase [K00134; EC 1.2.1.12]
- 121141373: glyceraldehyde-3-phosphate dehydrogenase [K00134; EC 1.2.1.12]
- F2 (101841138): prothrombin isoform X2 [K01313; EC 3.4.21.5]
- 101833858: caspase-1 isoform X1 [K01370; EC 3.4.22.36]
- Bax (101842912): apoptosis regulator BAX isoform X1 [K02159]
- Casp3 (101828960): caspase-3 [K02187; EC 3.4.22.56]
- Fadd (101839512): FAS-associated death domain protein [K02373]
- Nfkb1 (101839499): nuclear factor NF-kappa-B p105 subunit isoform X1 [K02580]
- Nfkbib (101831453): NF-kappa-B inhibitor beta [K02581]
- Ripk1 (101835042): receptor-interacting serine/threonine-protein kinase 1 isoform X1 [K02861; EC 2.7.11.1]
- Rps3 (101830073): 40S ribosomal protein S3 [K02985]
- Tnf (101843732): tumor necrosis factor [K03156]
- Tnfrsf1a (101840696): tumor necrosis factor receptor superfamily member 1A [K03158]
- Tradd (101844833): tumor necrosis factor receptor type 1-associated DEATH domain protein [K03171]
- Traf2 (101823322): TNF receptor-associated factor 2 isoform X3 [K03173; EC 2.3.2.27]
- Traf6 (101830563): TNF receptor-associated factor 6 [K03175; EC 2.3.2.27]
- F2r (101844170): proteinase-activated receptor 1 [K03914]
- Lpar4 (101825707): lysophosphatidic acid receptor 4 [K04275]
- Lpar1 (101842657): lysophosphatidic acid receptor 1 [K04289]
- Lpar2 (101839251): lysophosphatidic acid receptor 2 [K04291]
- Gna12 (101824460): guanine nucleotide-binding protein subunit alpha-12 [K04346]
- Mapk1 (101825943): mitogen-activated protein kinase 1 [K04371; EC 2.7.11.24]
- Mapk3 (101841668): LOW QUALITY PROTEIN: mitogen-activated protein kinase 3 [K04371; EC 2.7.11.24]
- Fos (101831721): proto-oncogene c-Fos [K04379]
- Il1r1 (101823176): interleukin-1 receptor type 1 isoform X1 [K04386]
- Faslg (101843397): tumor necrosis factor ligand superfamily member 6 isoform X1 [K04389]
- Fas (101823945): tumor necrosis factor receptor superfamily member 6 isoform X1 [K04390]
- Rac1 (101841113): ras-related C3 botulinum toxin substrate 1 isoform X2 [K04392]
- 101824325: cell division control protein 42 homolog [K04393]
- Cdc42 (101826731): cell division control protein 42 homolog isoform X1 [K04393]
- Casp7 (101825089): caspase-7 [K04397; EC 3.4.22.60]
- Casp8 (101825474): caspase-8 isoform X1 [K04398; EC 3.4.22.61]
- Casp9 (101844218): caspase-9 [K04399; EC 3.4.22.62]
- Tab1 (101832517): TGF-beta-activated kinase 1 and MAP3K7-binding protein 1 [K04403]
- Tab2 (101844616): TGF-beta-activated kinase 1 and MAP3K7-binding protein 2 isoform X1 [K04404]
- Pak1 (101843056): serine/threonine-protein kinase PAK 1 [K04409; EC 2.7.11.1]
- Pak2 (101823016): serine/threonine-protein kinase PAK 2 [K04410; EC 2.7.11.1]
- Map3k7 (101822685): mitogen-activated protein kinase kinase kinase 7 isoform X1 [K04427; EC 2.7.11.25]
- Mapk8 (101827071): mitogen-activated protein kinase 8 isoform X1 [K04440; EC 2.7.11.24]
- Mapk9 (101832187): mitogen-activated protein kinase 9 isoform X1 [K04440; EC 2.7.11.24]
- Mapk10 (101841730): mitogen-activated protein kinase 10 isoform X1 [K04440; EC 2.7.11.24]
- Mapk14 (101824303): mitogen-activated protein kinase 14 isoform X1 [K04441; EC 2.7.11.24]
- Mapk13 (101824910): mitogen-activated protein kinase 13 [K04441; EC 2.7.11.24]
- Mapk11 (101826592): mitogen-activated protein kinase 11 isoform X1 [K04441; EC 2.7.11.24]
- Mapk12 (101833914): mitogen-activated protein kinase 12 [K04441; EC 2.7.11.24]
- Jun (101829259): transcription factor AP-1 [K04448]
- Chuk (101837015): inhibitor of nuclear factor kappa-B kinase subunit alpha isoform X1 [K04467; EC 2.7.11.10]
- Rhoa (101831918): transforming protein RhoA [K04513]
- 101833518: transforming protein RhoA-like [K04513]
- Rock1 (101843167): rho-associated protein kinase 1 isoform X1 [K04514; EC 2.7.11.39]
- Il1b (101839008): interleukin-1 beta [K04519]
- Gna13 (101835577): guanine nucleotide-binding protein subunit alpha-13 [K04639]
- Tnfsf10 (101826873): tumor necrosis factor ligand superfamily member 10 [K04721]
- 101833926: tumor necrosis factor receptor superfamily member 10B [K04722]
- Myd88 (101828578): myeloid differentiation primary response protein MyD88 [K04729]
- Irak1 (101830300): interleukin-1 receptor-associated kinase 1 isoform X4 [K04730; EC 2.7.11.1]
- Irak4 (101824326): interleukin-1 receptor-associated kinase 4 [K04733; EC 2.7.11.1]
- Nfkbia (101835014): NF-kappa-B inhibitor alpha [K04734]
- Rela (101831177): transcription factor p65 isoform X1 [K04735]
- Tirap (101839883): toll/interleukin-1 receptor domain-containing adapter protein isoform X2 [K05403]
- Il6 (101839443): interleukin-6 [K05405]
- Il18 (101836016): interleukin-18 [K05482]
- Baiap2 (101843935): brain-specific angiogenesis inhibitor 1-associated protein 2 isoform X1 [K05627]
- Actg1 (101839375): actin, cytoplasmic 2 [K05692]
- Actb (101844587): actin, cytoplasmic 1 [K05692]
- Ptpn6 (110340160): tyrosine-protein phosphatase non-receptor type 6 isoform X1 [K05697; EC 3.1.3.48]
- Tjp1 (101825009): tight junction protein ZO-1 isoform X1 [K05701]
- Fyn (101834635): tyrosine-protein kinase Fyn isoform X2 [K05703; EC 2.7.10.2]
- Src (101834139): proto-oncogene tyrosine-protein kinase Src isoform X1 [K05704; EC 2.7.10.2]
- Itgb1 (101835360): integrin beta-1 [K05719]
- Pak3 (101844490): serine/threonine-protein kinase PAK 3 isoform X1 [K05733; EC 2.7.11.1]
- Wasf2 (101828484): wiskott-Aldrich syndrome protein family member 2 [K05748]
- Cyfip1 (101832929): cytoplasmic FMR1 interacting protein [K05749]
- Cyfip2 (101839022): cytoplasmic FMR1 interacting protein [K05749]
- Nckap1 (101827892): NCK-associated protein 1 [K05750]
- Nckap1l (101830580): NCK-associated protein 1 [K05750]
- Brk1 (101827209): chromosome 3 open reading frame 10 [K05752]
- Wasf1 (101830967): wiskott-Aldrich syndrome protein family member 1 isoform X1 [K05753]
- Arpc5 (101828540): actin-related protein 2/3 complex subunit 5 [K05754]
- Arpc5l (101839329): actin-related protein 2/3 complex subunit 5-like protein [K05754]
- 121134507: actin-related protein 2/3 complex subunit 5-like protein [K05754]
- Arpc4 (106020795): actin-related protein 2/3 complex subunit 4 isoform X1 [K05755]
- Arpc3 (106021988): actin-related protein 2/3 complex subunit 3 [K05756]
- Arpc1b (101834036): actin-related protein 2/3 complex subunit 1B [K05757]
- Arpc1a (101837985): actin-related protein 2/3 complex subunit 1A isoform X1 [K05757]
- 101842172: LOW QUALITY PROTEIN: actin-related protein 2/3 complex subunit 1B-like [K05757]
- 101844152: LOW QUALITY PROTEIN: actin-related protein 2/3 complex subunit 1B-like [K05757]
- Arpc2 (101822925): actin-related protein 2/3 complex subunit 2 [K05758]
- Wasf3 (101831154): wiskott-Aldrich syndrome protein family member 3 isoform X1 [K06083]
- 101822947: claudin-34-like [K06087]
- 101823209: claudin-34-like [K06087]
- Cldn14 (101825668): claudin-14 [K06087]
- Cldn11 (101825994): claudin-11 isoform X1 [K06087]
- Cldn18 (101826096): claudin-18 isoform X1 [K06087]
- Cldn7 (101826950): claudin-7 [K06087]
- Cldn16 (101827235): claudin-16 [K06087]
- Cldn24 (101827562): claudin-22 [K06087]
- Cldn15 (101828304): claudin-15 [K06087]
- Cldn22 (101829766): claudin-22 [K06087]
- Cldn2 (101830173): claudin-2 [K06087]
- Cldn12 (101831259): claudin-12 [K06087]
- 101831779: claudin-34 [K06087]
- Cldn5 (101833081): claudin-5 [K06087]
- Cldn25 (101833921): putative claudin-25 [K06087]
- Cldn23 (101834431): claudin-23 [K06087]
- Cldn8 (101836207): claudin-8 [K06087]
- Cldn17 (101836451): claudin-17 isoform X1 [K06087]
- Cldn10 (101836999): claudin-10 [K06087]
- Cldn9 (101837362): claudin-9 [K06087]
- Cldn6 (101837627): claudin-6 [K06087]
- Cldn4 (101839055): claudin-4 [K06087]
- Cldn3 (101839320): claudin-3 [K06087]
- 101844687: claudin-13 [K06087]
- Cldn19 (101844698): claudin-19 [K06087]
- Cldn20 (106023021): claudin-20 isoform X1 [K06087]
- Cldn1 (121141978): claudin-1 [K06087]
- Ocln (101837757): occludin [K06088]
- Hcls1 (101824163): hematopoietic lineage cell-specific protein [K06106]
- Cttn (101840217): src substrate cortactin isoform X1 [K06106]
- 101833817: ATP-binding cassette sub-family F member 2 [K06185]
- 101843548: LOW QUALITY PROTEIN: ATP-binding cassette sub-family F member 2-like [K06185]
- 101831114: LOW QUALITY PROTEIN: low affinity immunoglobulin gamma Fc region receptor III [K06472]
- Abl1 (101835549): tyrosine-protein kinase ABL1 isoform X1 [K06619; EC 2.7.10.2]
- Ikbkb (101834429): inhibitor of nuclear factor kappa-B kinase subunit beta isoform X2 [K07209; EC 2.7.11.10]
- Ikbkg (101824046): NF-kappa-B essential modulator isoform X1 [K07210]
- Ptpn11 (101833009): tyrosine-protein phosphatase non-receptor type 11 isoform X1 [K07293; EC 3.1.3.48]
- Nck1 (101827408): NCK adaptor protein 1 [K07365]
- 121138135: NCK adaptor protein 1 [K07365]
- 101831620: tubulin alpha-3 chain [K07374]
- 101834899: tubulin alpha-3 chain [K07374]
- Tuba4a (101838478): tubulin alpha-4A chain isoform X2 [K07374]
- Tubal3 (101840731): tubulin alpha chain-like 3 isoform X1 [K07374]
- Tuba8 (101844618): tubulin alpha-8 chain [K07374]
- 121142880: tubulin alpha-1A chain [K07374]
- Tuba1c (121142881): tubulin alpha-1C chain [K07374]
- 121142882: tubulin alpha-1B chain [K07374]
- Tubb4a (101825253): tubulin beta-4A chain [K07375]
- Tubb (101827904): tubulin beta chain [K07375]
- Tubb6 (101829619): tubulin beta-6 chain [K07375]
- Tubb3 (101831134): tubulin beta-3 chain [K07375]
- Tubb4b (101831169): tubulin beta-4B chain [K07375]
- Tubb2a (101833816): tubulin beta-2A chain [K07375]
- Tubb1 (101836899): tubulin beta-1 chain isoform X1 [K07375]
- 106020738: tubulin beta-2B chain [K07375]
- Arhgef12 (101826512): rho guanine nucleotide exchange factor 12 isoform X1 [K07532]
- Rab1a (101836102): ras-related protein Rab-1A [K07874]
- Arf1 (101825902): ADP-ribosylation factor 1 [K07937]
- 101830505: ADP-ribosylation factor 2 [K07937]
- 101830717: ADP-ribosylation factor 6-like [K07941]
- Arf6 (101837062): ADP-ribosylation factor 6 [K07941]
- Ezr (101837567): ezrin [K08007]
- Lpar5 (121136968): lysophosphatidic acid receptor 5 [K08390]
- 101828663: cytochrome c [K08738]
- 101840173: cytochrome c [K08738]
- 101842058: cytochrome c [K08738]
- 106021303: cytochrome c [K08738]
- 110342638: cytochrome c [K08738]
- 121136793: cytochrome c [K08738]
- 121140190: cytochrome c [K08738]
- Tlr4 (101824088): toll-like receptor 4 [K10160]
- Tlr5 (101829185): toll-like receptor 5 [K10168]
- Myh14 (101832937): myosin-14 isoform X1 [K10352]
- Myh11 (101836727): myosin-11 isoform X1 [K10352]
- Myh10 (101842767): myosin-10 isoform X1 [K10352]
- Myh9 (101844355): myosin-9 [K10352]
- Myo1h (101823308): unconventional myosin-Ih [K10356]
- Myo1c (101826505): unconventional myosin-Ic isoform X1 [K10356]
- Myo1b (101831089): unconventional myosin-Ib isoform X1 [K10356]
- Myo1a (101831420): unconventional myosin-Ia [K10356]
- Myo1e (101840378): unconventional myosin-Ie [K10356]
- Myo1d (101841366): unconventional myosin-Id isoform X1 [K10356]
- Myo1f (101843518): unconventional myosin-If [K10356]
- Myo1g (106022605): unconventional myosin-Ig isoform X1 [K10356]
- Myo5c (101826265): unconventional myosin-Vc [K10357]
- Myo5b (101828471): unconventional myosin-Vb isoform X5 [K10357]
- Myo5a (101839734): unconventional myosin-Va isoform X1 [K10357]
- Myo6 (101841080): unconventional myosin-VI isoform X1 [K10358]
- Nucleolin (101833091): nucleolin [K11294]
- Arhgef1 (101827382): rho guanine nucleotide exchange factor 1 isoform X1 [K12330]
- Arhgef11 (101843157): rho guanine nucleotide exchange factor 11 isoform X1 [K12331]
- Myo10 (101835707): unconventional myosin-X isoform X2 [K12559]
- Arhgef2 (101829731): rho guanine nucleotide exchange factor 2 isoform X6 [K12791]
- Tab3 (101826555): TAK1-binding protein 3 [K12793]
- 101843909: apoptosis-associated speck-like protein containing a CARD [K12799]
- Nlrp3 (101824408): NACHT, LRR and PYD domains-containing protein 3 isoform X1 [K12800]
- 101825710: baculoviral IAP repeat-containing protein 1b-like [K12807]
- Nherf1 (101827137): Na(+)/H(+) exchange regulatory cofactor NHE-RF1 [K13365]
- Sec24b (101829027): protein transport protein Sec24B isoform X1 [K14007]
- Sec24a (101832976): protein transport protein Sec24A isoform X1 [K14007]
- Sec24c (101839419): protein transport protein Sec24C isoform X1 [K14007]
- Sec24d (101839483): protein transport protein Sec24D [K14007]
- Bak1 (101838274): bcl-2 homologous antagonist/killer [K14021]
- Actr2 (101826442): actin-related protein 2 isoform X1 [K17260]
- 121134007: LOW QUALITY PROTEIN: actin-related protein 2-like [K17260]
- Rock2 (101838535): rho-associated protein kinase 2 isoform X1 [K17388; EC 2.7.11.39]
- Cyth4 (101825117): cytohesin-4 isoform X1 [K18441]
- Cyth1 (101827044): cytohesin-1 isoform X1 [K18441]
- Cyth2 (101838172): cytohesin-2 isoform X1 [K18441]
- Cyth3 (101840198): cytohesin-3 isoform X1 [K18441]
- Actr3 (101830266): actin-related protein 3 [K18584]
- Actr3b (101833801): actin-related protein 3B isoform X1 [K18584]
- Wipf2 (101825150): WAS/WASL-interacting protein family member 2 [K19475]
- Wipf1 (101833972): WAS/WASL-interacting protein family member 1 [K19475]
- Wipf3 (101836627): WAS/WASL-interacting protein family member 3 isoform X1 [K19475]
- Nck2 (101841274): NCK adaptor protein 2 [K19862]
- Baiap2l1 (101836130): brain-specific angiogenesis inhibitor 1-associated protein 2-like protein 1 [K20127]
- Tmed10 (101832157): transmembrane emp24 domain-containing protein 10 precursor [K20352]
- Tmbim6 (101844177): Bax inhibitor 1 [K21889]
- 101840698: NACHT, LRR and PYD domains-containing protein 4C-like isoform X1 [K22265]
- Nlrp4 (101841582): LOW QUALITY PROTEIN: NACHT, LRR and PYD domains-containing protein 4 [K22265]
- Wasl (101833691): LOW QUALITY PROTEIN: neural Wiskott-Aldrich syndrome protein [K23612]
- Abi1 (101833961): abl interactor 1 [K23649]
